Pathway: Nucleotide excision repair - Streptococcus zhangguiae
KEGG pathway szg03420
Organism: Streptococcus zhangguiae (Prokaryotes > Bacteria > Bacilli > Streptococcus)
Derived from the reference map by orthology, which does not show that the pathway is active here.
Only part of this genome's gene assignments is listed here.
Class: Genetic Information Processing > Replication and repair

Nucleotide excision repair (NER) is a mechanism to recognize and repair bulky DNA damage caused by compounds, environmental carcinogens, and exposure to UV-light. In humans hereditary defects in the NER pathway are linked to at least three diseases: xeroderma pigmentosum (XP), Cockayne syndrome (CS), and trichothiodystrophy (TTD). The repair of damaged DNA involves at least 30 polypeptides within two different sub-pathways of NER known as transcription-coupled repair (TCR-NER) and global genome repair (GGR-NER). TCR refers to the expedited repair of lesions located in the actively transcribed strand of genes by RNA polymerase II (RNAP II). In GGR-NER the first step of damage recognition involves XPC-hHR23B complex together with XPE complex (in prokaryotes, uvrAB complex). The following steps of GGR-NER and TCR-NER are similar.

Genes:
  ligA (J5M87_06960): DNA ligase (NAD+) [K01972; EC 6.5.1.2]
  polA (J5M87_03410): DNA polymerase I [K02335; EC 2.7.7.7]
  pcrA (J5M87_03860): ATP-dependent DNA helicase UvrD/PcrA/SRS2 [K03657; EC 5.6.2.4]
  uvrA (J5M87_01445): excinuclease ABC subunit A [K03701]
  uvrB (J5M87_04010): excinuclease ABC subunit B [K03702]
  uvrC (J5M87_03960): excinuclease ABC subunit C [K03703]
  mfd (J5M87_00040): transcription-repair coupling factor (superfamily II helicase) [K03723; EC 5.6.2.4]
